Pathway: Virion - Bacteriophage lambda - Pseudomonas entomophila
KEGG pathway pen03258
Organism: Pseudomonas entomophila (Prokaryotes > Bacteria > other Gammaproteobacteria > Pseudomonas)
Genes are placed on KEGG's reference pathway by orthology. The organism may not use every step.
Class: Genetic Information Processing > Information processing in viruses

## Genes
* PSEEN4175: putative phage tail protein
* putative phage protein (PSEEN4176): putative peptidase [K26975]
* PSEEN4177: putative phage tail protein
* PSEEN4178: putative prophage LambdaSo, minor tail protein M
